Exchange/demand reaction in Eggerthella lenta 326I6NA
Subsystem of AGORA2 Eggerthella lenta 326I6NA, a genome-scale metabolic model of Eggerthella lenta 326I6NA, version 2.01. It holds 114 reactions and 204 genes.

reaction | equation | compartment | EC | gene rule | PMID
DM_atp_c_: Demand for ATP, Cytosolic | ATP + H2O => ADP + H+ + phosphate | cytosol | - | - | -
dreplication: DNA replication | => DNA replication | cytosol | - | (Eggerthella_lenta_326I6NA.CDS.1663_CDS or Eggerthella_lenta_326I6NA.CDS.1663) and (Eggerthella_lenta_326I6NA.CDS.71 or Eggerthella_lenta_326I6NA.CDS.71_CDS) and unknown gene and (Eggerthella_lenta_326I6NA.CDS.748 or Eggerthella_lenta_326I6NA.CDS.1712_CDS or Eggerthella_lenta_326I6NA.CDS.1712 or Eggerthella_lenta_326I6NA.CDS.748_CDS) and (Eggerthella_lenta_326I6NA.CDS.2819 or Eggerthella_lenta_326I6NA.CDS.2819_CDS) and (Eggerthella_lenta_326I6NA.CDS.2368 or Eggerthella_lenta_326I6NA.CDS.2368_CDS) and (Eggerthella_lenta_326I6NA.CDS.275_CDS or Eggerthella_lenta_326I6NA.CDS.790 or Eggerthella_lenta_326I6NA.CDS.275 or Eggerthella_lenta_326I6NA.CDS.790_CDS) and unknown gene and (Eggerthella_lenta_326I6NA.CDS.2372_CDS or Eggerthella_lenta_326I6NA.CDS.2372) and (Eggerthella_lenta_326I6NA.CDS.2356 or Eggerthella_lenta_326I6NA.CDS.2356_CDS) and (Eggerthella_lenta_326I6NA.CDS.32_CDS or Eggerthella_lenta_326I6NA.CDS.32) and unknown gene and (Eggerthella_lenta_326I6NA.CDS.3187 or Eggerthella_lenta_326I6NA.CDS.3187_CDS) and unknown gene and (Eggerthella_lenta_326I6NA.CDS.3126_CDS or Eggerthella_lenta_326I6NA.CDS.3126) and (Eggerthella_lenta_326I6NA.CDS.2367 or Eggerthella_lenta_326I6NA.CDS.2367_CDS) and (Eggerthella_lenta_326I6NA.CDS.3134 or Eggerthella_lenta_326I6NA.CDS.3134_CDS) and (Eggerthella_lenta_326I6NA.CDS.2371 or Eggerthella_lenta_326I6NA.CDS.2371_CDS) and (Eggerthella_lenta_326I6NA.CDS.6 or Eggerthella_lenta_326I6NA.CDS.6_CDS) and unknown gene and (Eggerthella_lenta_326I6NA.CDS.31_CDS or Eggerthella_lenta_326I6NA.CDS.31) and (Eggerthella_lenta_326I6NA.CDS.2257_CDS or Eggerthella_lenta_326I6NA.CDS.2257) and (Eggerthella_lenta_326I6NA.CDS.3150_CDS or Eggerthella_lenta_326I6NA.CDS.3150) | -
pbiosynthesis: Protein biosynthesis | => Protein biosynthesis | cytosol | - | (Eggerthella_lenta_326I6NA.CDS.3052_CDS or Eggerthella_lenta_326I6NA.CDS.3052) and (Eggerthella_lenta_326I6NA.CDS.2932_CDS or Eggerthella_lenta_326I6NA.CDS.2932) and (Eggerthella_lenta_326I6NA.CDS.1914_CDS or Eggerthella_lenta_326I6NA.CDS.1914) and (Eggerthella_lenta_326I6NA.CDS.1913 or Eggerthella_lenta_326I6NA.CDS.1913_CDS) and (Eggerthella_lenta_326I6NA.CDS.475_CDS or Eggerthella_lenta_326I6NA.CDS.475) and (Eggerthella_lenta_326I6NA.CDS.1151 or Eggerthella_lenta_326I6NA.CDS.1151_CDS) and (Eggerthella_lenta_326I6NA.CDS.1915 or Eggerthella_lenta_326I6NA.CDS.1915_CDS) and (Eggerthella_lenta_326I6NA.CDS.91 or Eggerthella_lenta_326I6NA.CDS.91_CDS) and (Eggerthella_lenta_326I6NA.CDS.1906 or Eggerthella_lenta_326I6NA.CDS.1906_CDS) and (Eggerthella_lenta_326I6NA.CDS.67 or Eggerthella_lenta_326I6NA.CDS.67_CDS) and unknown genes and (Eggerthella_lenta_326I6NA.CDS.16_CDS or Eggerthella_lenta_326I6NA.CDS.16) and (Eggerthella_lenta_326I6NA.CDS.1356 or Eggerthella_lenta_326I6NA.CDS.1356_CDS) and (Eggerthella_lenta_326I6NA.CDS.2946_CDS or Eggerthella_lenta_326I6NA.CDS.2946) and (Eggerthella_lenta_326I6NA.CDS.2357 or Eggerthella_lenta_326I6NA.CDS.2357_CDS) and (Eggerthella_lenta_326I6NA.CDS.736 or Eggerthella_lenta_326I6NA.CDS.736_CDS) and (Eggerthella_lenta_326I6NA.CDS.2853 or Eggerthella_lenta_326I6NA.CDS.2853_CDS) and (Eggerthella_lenta_326I6NA.CDS.2286_CDS or Eggerthella_lenta_326I6NA.CDS.2286) and (Eggerthella_lenta_326I6NA.CDS.1196 or Eggerthella_lenta_326I6NA.CDS.1196_CDS) and (Eggerthella_lenta_326I6NA.CDS.422 or Eggerthella_lenta_326I6NA.CDS.422_CDS) and (Eggerthella_lenta_326I6NA.CDS.2203_CDS or Eggerthella_lenta_326I6NA.CDS.2203) and (Eggerthella_lenta_326I6NA.CDS.1921 or Eggerthella_lenta_326I6NA.CDS.1921_CDS) and (Eggerthella_lenta_326I6NA.CDS.1908_CDS or Eggerthella_lenta_326I6NA.CDS.1908) and (Eggerthella_lenta_326I6NA.CDS.1917_CDS or Eggerthella_lenta_326I6NA.CDS.1917) and (Eggerthella_lenta_326I6NA.CDS.228 or Eggerthella_lenta_326I6NA.CDS.228_CDS) and (Eggerthella_lenta_326I6NA.CDS.1918_CDS or Eggerthella_lenta_326I6NA.CDS.1918) and (Eggerthella_lenta_326I6NA.CDS.2202_CDS or Eggerthella_lenta_326I6NA.CDS.2202) and (Eggerthella_lenta_326I6NA.CDS.1919_CDS or Eggerthella_lenta_326I6NA.CDS.1919) and (Eggerthella_lenta_326I6NA.CDS.882_CDS or Eggerthella_lenta_326I6NA.CDS.882) and (Eggerthella_lenta_326I6NA.CDS.990 or Eggerthella_lenta_326I6NA.CDS.990_CDS) and (Eggerthella_lenta_326I6NA.CDS.2017_CDS or Eggerthella_lenta_326I6NA.CDS.2017) and (Eggerthella_lenta_326I6NA.CDS.1153_CDS or Eggerthella_lenta_326I6NA.CDS.1153) and (Eggerthella_lenta_326I6NA.CDS.2087 or Eggerthella_lenta_326I6NA.CDS.2087_CDS) and (Eggerthella_lenta_326I6NA.CDS.490 or Eggerthella_lenta_326I6NA.CDS.490_CDS) and (Eggerthella_lenta_326I6NA.CDS.1197 or Eggerthella_lenta_326I6NA.CDS.1197_CDS) and (Eggerthella_lenta_326I6NA.CDS.110 or Eggerthella_lenta_326I6NA.CDS.110_CDS) and unknown gene and (Eggerthella_lenta_326I6NA.CDS.3241 or Eggerthella_lenta_326I6NA.CDS.3241_CDS) and (Eggerthella_lenta_326I6NA.CDS.1905 or Eggerthella_lenta_326I6NA.CDS.1905_CDS) and (Eggerthella_lenta_326I6NA.CDS.2979_CDS or Eggerthella_lenta_326I6NA.CDS.2979) and (Eggerthella_lenta_326I6NA.CDS.1911_CDS or Eggerthella_lenta_326I6NA.CDS.1911) and (Eggerthella_lenta_326I6NA.CDS.733 or Eggerthella_lenta_326I6NA.CDS.733_CDS) and (Eggerthella_lenta_326I6NA.CDS.2355_CDS or Eggerthella_lenta_326I6NA.CDS.2355) and (Eggerthella_lenta_326I6NA.CDS.2981 or Eggerthella_lenta_326I6NA.CDS.2981_CDS) and (Eggerthella_lenta_326I6NA.CDS.1912_CDS or Eggerthella_lenta_326I6NA.CDS.1912) and (Eggerthella_lenta_326I6NA.CDS.2354 or Eggerthella_lenta_326I6NA.CDS.2354_CDS) and (Eggerthella_lenta_326I6NA.CDS.586_CDS or Eggerthella_lenta_326I6NA.CDS.586) and (Eggerthella_lenta_326I6NA.CDS.2980 or Eggerthella_lenta_326I6NA.CDS.2980_CDS) and (Eggerthella_lenta_326I6NA.CDS.509_CDS or Eggerthella_lenta_326I6NA.CDS.509) and (Eggerthella_lenta_326I6NA.CDS.2258 or Eggerthella_lenta_326I6NA.CDS.2258_CDS) and (Eggerthella_lenta_326I6NA.CDS.1916_CDS or Eggerthella_lenta_326I6NA.CDS.1916) and (Eggerthella_lenta_326I6NA.CDS.731_CDS or Eggerthella_lenta_326I6NA.CDS.731) and (Eggerthella_lenta_326I6NA.CDS.1909_CDS or Eggerthella_lenta_326I6NA.CDS.1909) and (Eggerthella_lenta_326I6NA.CDS.1152 or Eggerthella_lenta_326I6NA.CDS.1152_CDS) and (Eggerthella_lenta_326I6NA.CDS.1150 or Eggerthella_lenta_326I6NA.CDS.1150_CDS) and (Eggerthella_lenta_326I6NA.CDS.2859_CDS or Eggerthella_lenta_326I6NA.CDS.2859) and (Eggerthella_lenta_326I6NA.CDS.734 or Eggerthella_lenta_326I6NA.CDS.734_CDS) and (Eggerthella_lenta_326I6NA.CDS.1910 or Eggerthella_lenta_326I6NA.CDS.1910_CDS) and (Eggerthella_lenta_326I6NA.CDS.2375_CDS or Eggerthella_lenta_326I6NA.CDS.2375) and (Eggerthella_lenta_326I6NA.CDS.1920 or Eggerthella_lenta_326I6NA.CDS.1920_CDS) and (Eggerthella_lenta_326I6NA.CDS.84_CDS or Eggerthella_lenta_326I6NA.CDS.84) and (Eggerthella_lenta_326I6NA.CDS.2088_CDS or Eggerthella_lenta_326I6NA.CDS.2088) and (Eggerthella_lenta_326I6NA.CDS.1907 or Eggerthella_lenta_326I6NA.CDS.1907_CDS) and (Eggerthella_lenta_326I6NA.CDS.1659_CDS or Eggerthella_lenta_326I6NA.CDS.1659) and (Eggerthella_lenta_326I6NA.CDS.3179 or Eggerthella_lenta_326I6NA.CDS.3179_CDS) and (Eggerthella_lenta_326I6NA.CDS.52_CDS or Eggerthella_lenta_326I6NA.CDS.52) and (Eggerthella_lenta_326I6NA.CDS.1872 or Eggerthella_lenta_326I6NA.CDS.1872_CDS) and (Eggerthella_lenta_326I6NA.CDS.732 or Eggerthella_lenta_326I6NA.CDS.732_CDS) and (Eggerthella_lenta_326I6NA.CDS.1148 or Eggerthella_lenta_326I6NA.CDS.1148_CDS) and (Eggerthella_lenta_326I6NA.CDS.737_CDS or Eggerthella_lenta_326I6NA.CDS.737) and (Eggerthella_lenta_326I6NA.CDS.2234 or Eggerthella_lenta_326I6NA.CDS.2234_CDS) and (Eggerthella_lenta_326I6NA.CDS.2233 or Eggerthella_lenta_326I6NA.CDS.2233_CDS) and (Eggerthella_lenta_326I6NA.CDS.585 or Eggerthella_lenta_326I6NA.CDS.585_CDS) and (Eggerthella_lenta_326I6NA.CDS.90 or Eggerthella_lenta_326I6NA.CDS.90_CDS) and (Eggerthella_lenta_326I6NA.CDS.1876 or Eggerthella_lenta_326I6NA.CDS.1876_CDS) and (Eggerthella_lenta_326I6NA.CDS.3184_CDS or Eggerthella_lenta_326I6NA.CDS.3184) | -
rtranscription: RNA transcription | => RNA transcription | cytosol | - | unknown gene and (Eggerthella_lenta_326I6NA.CDS.10_CDS or Eggerthella_lenta_326I6NA.CDS.10) and (Eggerthella_lenta_326I6NA.CDS.2680_CDS or Eggerthella_lenta_326I6NA.CDS.2680) and unknown genes and (Eggerthella_lenta_326I6NA.CDS.87 or Eggerthella_lenta_326I6NA.CDS.87_CDS) and (Eggerthella_lenta_326I6NA.CDS.70 or Eggerthella_lenta_326I6NA.CDS.70_CDS) and (Eggerthella_lenta_326I6NA.CDS.1149_CDS or Eggerthella_lenta_326I6NA.CDS.1149) and (Eggerthella_lenta_326I6NA.CDS.1740 or Eggerthella_lenta_326I6NA.CDS.1740_CDS) and (Eggerthella_lenta_326I6NA.CDS.2641 or Eggerthella_lenta_326I6NA.CDS.2641_CDS) and (Eggerthella_lenta_326I6NA.CDS.2642_CDS or Eggerthella_lenta_326I6NA.CDS.2642) and unknown gene | -
Boundary reactions, cytosol, leaves the system: 4-Hydroxy-benzyl alcohol; 5-deoxyribose; teichuronic acid (GlcA + GalNac, 45 repeating unit).
Boundary reactions, extracellular space, both ways: meso-2,6-Diaminoheptanedioate; 2-Oxobutanoate; 4-Aminobutanoate; Acetate; Adenosine; Adenosylcobalamin; L-alanine; L-alanyl-L-aspartate; L-alanyl-L-glutamine; L-alanyl-L-glutamate; L-alanylglycine; L-alanyl-L-histidine; L-alanyl-L-leucine; L-alanyl-L-threonine; Allantoin; L-arginine; L-asparagine; arsenite; arsenate; Biotin; benzoate; Benzamide; calcium(2+); Cob(I)alamin; Cob(II)alamin; Cadmium; L-cysteinylglycine; Choline; Choline sulfate; Chloride; Carbon dioxide; Co2+; L-Carnitine; cytosine; Cu2+; Digitoxin; Digoxin; 20,22-Dihydrodigitoxin; Dihydrodigoxin; Dopamine; Fe2+; Fe3+; Folate; Formate; Fumarate; L-glutamine; L-glutamate; Glycyl-L-asparagine; Glycyl-L-aspartate; Glycerol 3-phosphate; Gly-Cys; Glycyl-L-glutamine; Glycyl-L-glutamate; Glycylleucine; Glycyl-L-methionine; Glycylphenylalanine; Glycylproline; Glycyl-L-tyrosine; proton; Hydrogen; Water; Hg2+; Hypoxanthine; L-isoleucine; potassium; L-lactate; L-leucine; D-Methionine; L-methionine; L-methionyl-L-alanine; L-methionine-R-sulfoxide; L-Methionine Sulfoxide; magnesium; Mn2+; Menaquinone 7; Menaquinone 8; m-Tyramine; Sodium; Ammonium; NMN; Nitrite; Nitrate; O2; octadecanoate (n-C18:0); Ornithine; Lead; L-phenylalanine; Protoheme; hydrogenphosphate; (R)-Pantothenate; Diphosphate; L-proline; Riboflavin; L-serine; Siroheme; sulfate; Spermidine; Succinate; Thiamin; L-tryptophan; L-tyrosine; uracil; L-valine; Xanthine; Zinc.
Boundary reactions, cytosol, both ways: Produced biomass; Peptidoglycan polymer (n-1 subunits).